Organism: Coffea canephora
Source: MapMan bin assignment (PLAZA 5.0)

Large subunit (1):
Cc01_g13340

Small subunit (1):
Cc10_g08370

MapMan bin: RNA biosynthesis > RNA polymerase II-dependent transcription > transcription initiation > TFIIa basal transcription factor heterodimer
Identifier: 15.3.3.1
Parent bin: RNA biosynthesis > RNA polymerase II-dependent transcription > transcription initiation
Child terms with annotated genes: RNA biosynthesis > RNA polymerase II-dependent transcription > transcription initiation > TFIIa basal transcription factor heterodimer > large subunit (1); RNA biosynthesis > RNA polymerase II-dependent transcription > transcription initiation > TFIIa basal transcription factor heterodimer > small subunit (1)
